One subsystem of phaeogem Laminaria digitata MALE, a genome-scale metabolic model of Laminaria digitata: 4 reactions and 81 genes.

reaction | equation | compartment | EC | gene rule | PMID
(S)-2-acetolactate pyruvate-lyase (carboxylating) | H+ + 2 pyruvate => (S)-2-acetolactate + CO2 | cytosol | - | (L_digitata_M_contig153036_1_1) or (L_digitata_M_contig106032_1_1) or (L_digitata_M_contig72876_1_1 and L_digitata_M_contig63888_2_1 and L_digitata_M_contig53913_1_1 and L_digitata_M_contig94266_2_1 and L_digitata_M_contig73153_1_1 and L_digitata_M_contig110569_1_1) or (L_digitata_M_contig128880_1_1) or (L_digitata_M_contig130902_1_1 and L_digitata_M_contig83079_1_1) or (L_digitata_M_contig84143_1_1) or (L_digitata_M_contig72876_1_1) or (L_digitata_M_contig63888_2_1) or (L_digitata_M_contig111174_1_1 and L_digitata_M_contig102054_1_1) or (L_digitata_M_contig87849_1_1) or (L_digitata_M_contig96395_1_1) or (L_digitata_M_contig83079_2_1) or (L_digitata_M_contig121945_1_1) or (L_digitata_M_contig146171_1_1) or (L_digitata_M_contig94653_2_1) or (L_digitata_M_contig82975_1_1) or (L_digitata_M_contig141666_2_1) or (L_digitata_M_contig95757_1_1) or (L_digitata_M_contig105865_1_1) or (L_digitata_M_contig20096_3_1) or (L_digitata_M_contig62612_1_1) or (L_digitata_M_contig52614_1_1) or (L_digitata_M_contig127940_1_1) or (L_digitata_M_contig83833_2_1) or (L_digitata_M_contig90897_1_1) or (L_digitata_M_contig140952_1_1) or (L_digitata_M_contig110977_1_1) | -
(R)-2,3-Dihydroxy-3-methylbutanoate:NADP+ oxidoreductase (isomerizing) | (S)-2-acetolactate + NADPH + H+ => (2R)-2,3-dihydroxy-3-methylbutanoate + NADP+ | cytosol | - | (L_digitata_M_contig151748_1_1) or (L_digitata_M_contig77129_1_1) or (L_digitata_M_contig34931_1_1) or (L_digitata_M_contig139818_1_1) or (L_digitata_M_contig88248_1_1 and L_digitata_M_contig148065_1_1) or (L_digitata_M_contig34931_1_1 and L_digitata_M_contig63281_1_1 and L_digitata_M_contig139818_1_1) or (L_digitata_M_contig95757_2_1 and L_digitata_M_contig151748_1_1 and L_digitata_M_contig77129_1_1 and L_digitata_M_contig131198_2_1 and L_digitata_M_contig83079_3_1) or (L_digitata_M_contig47824_2_1) | -
(R)-2,3-Dihydroxy-3-methylbutanoate hydro-lyase | (2R)-2,3-dihydroxy-3-methylbutanoate => 3-methyl-2-oxobutanoate + H2O | cytosol | - | (L_digitata_M_contig91286_1_1 and L_digitata_M_contig52926_2_1 and L_digitata_M_contig152892_1_1 and L_digitata_M_contig103989_1_1 and L_digitata_M_contig65524_1_1) or (L_digitata_M_contig20882_1_1) or (L_digitata_M_contig91286_1_1 and L_digitata_M_contig52926_2_1 and L_digitata_M_contig152892_1_1 and L_digitata_M_contig103989_1_1 and L_digitata_M_contig106496_1_1 and L_digitata_M_contig87659_1_1 and L_digitata_M_contig30916_2_1 and L_digitata_M_contig88378_1_1 and L_digitata_M_contig65524_1_1 and L_digitata_M_contig26286_1_2 and L_digitata_M_contig15508_1_1 and L_digitata_M_contig152159_1_1 and L_digitata_M_contig134591_1_1 and L_digitata_M_contig108387_1_1) or (L_digitata_M_contig15508_1_1 and L_digitata_M_contig108387_1_1 and L_digitata_M_contig152159_1_1 and L_digitata_M_contig106496_1_1) or (L_digitata_M_contig52926_2_1) or (L_digitata_M_contig85013_1_1) or (L_digitata_M_contig104908_2_1) | -
L-Valine:2-oxoglutarate aminotransferase | L-valine + 2-oxoglutarate <=> L-glutamate + 3-methyl-2-oxobutanoate | cytosol | - | (L_digitata_M_contig4683_8_1) or (L_digitata_M_contig32144_1_1 and L_digitata_M_contig26650_1_1 and L_digitata_M_contig46566_1_1) or (L_digitata_M_contig32144_1_1) or (L_digitata_M_contig43883_1_1) or (L_digitata_M_contig26650_1_1 and L_digitata_M_contig46566_1_1) or (L_digitata_M_contig36930_1_2) or (L_digitata_M_contig142538_1_1 and L_digitata_M_contig118356_2_1) or (L_digitata_M_contig142203_1_1) or (L_digitata_M_contig36930_1_2 and L_digitata_M_contig43883_1_1) or (L_digitata_M_contig150739_1_1) or (L_digitata_M_contig29830_1_1 and L_digitata_M_contig52855_1_1 and L_digitata_M_contig118356_2_1 and L_digitata_M_contig142538_1_1 and L_digitata_M_contig14592_6_1 and L_digitata_M_contig14592_8_1 and L_digitata_M_contig151505_1_1 and L_digitata_M_contig93414_1_1 and L_digitata_M_contig79275_1_1 and L_digitata_M_contig58701_3_1 and L_digitata_M_contig142203_1_1) or (L_digitata_M_contig42654_2_1 and L_digitata_M_contig73958_2_1) or (L_digitata_M_contig14592_6_1) or (L_digitata_M_contig151505_1_1 and L_digitata_M_contig79275_1_1) or (L_digitata_M_contig142538_1_1) or (L_digitata_M_contig46566_1_1) or (L_digitata_M_contig87425_1_1) | -

Genes: L_digitata_M_contig151748_1_1, L_digitata_M_contig77129_1_1, L_digitata_M_contig34931_1_1, L_digitata_M_contig139818_1_1, L_digitata_M_contig88248_1_1, L_digitata_M_contig148065_1_1, L_digitata_M_contig63281_1_1, L_digitata_M_contig95757_2_1, L_digitata_M_contig131198_2_1, L_digitata_M_contig83079_3_1, L_digitata_M_contig47824_2_1, L_digitata_M_contig153036_1_1, L_digitata_M_contig106032_1_1, L_digitata_M_contig72876_1_1, L_digitata_M_contig63888_2_1, L_digitata_M_contig53913_1_1, L_digitata_M_contig94266_2_1, L_digitata_M_contig73153_1_1, L_digitata_M_contig110569_1_1, L_digitata_M_contig128880_1_1, L_digitata_M_contig130902_1_1, L_digitata_M_contig83079_1_1, L_digitata_M_contig84143_1_1, L_digitata_M_contig111174_1_1, L_digitata_M_contig102054_1_1, L_digitata_M_contig87849_1_1, L_digitata_M_contig96395_1_1, L_digitata_M_contig83079_2_1, L_digitata_M_contig121945_1_1, L_digitata_M_contig146171_1_1, L_digitata_M_contig94653_2_1, L_digitata_M_contig82975_1_1, L_digitata_M_contig141666_2_1, L_digitata_M_contig95757_1_1, L_digitata_M_contig105865_1_1, L_digitata_M_contig20096_3_1, L_digitata_M_contig62612_1_1, L_digitata_M_contig52614_1_1, L_digitata_M_contig127940_1_1, L_digitata_M_contig83833_2_1, L_digitata_M_contig90897_1_1, L_digitata_M_contig140952_1_1, L_digitata_M_contig110977_1_1, L_digitata_M_contig4683_8_1, L_digitata_M_contig32144_1_1, L_digitata_M_contig26650_1_1, L_digitata_M_contig46566_1_1, L_digitata_M_contig43883_1_1, L_digitata_M_contig36930_1_2, L_digitata_M_contig142538_1_1, L_digitata_M_contig118356_2_1, L_digitata_M_contig142203_1_1, L_digitata_M_contig150739_1_1, L_digitata_M_contig29830_1_1, L_digitata_M_contig52855_1_1, L_digitata_M_contig14592_6_1, L_digitata_M_contig14592_8_1, L_digitata_M_contig151505_1_1, L_digitata_M_contig93414_1_1, L_digitata_M_contig79275_1_1, L_digitata_M_contig58701_3_1, L_digitata_M_contig42654_2_1, L_digitata_M_contig73958_2_1, L_digitata_M_contig87425_1_1, L_digitata_M_contig91286_1_1, L_digitata_M_contig52926_2_1, L_digitata_M_contig152892_1_1, L_digitata_M_contig103989_1_1, L_digitata_M_contig65524_1_1, L_digitata_M_contig20882_1_1, L_digitata_M_contig106496_1_1, L_digitata_M_contig87659_1_1, L_digitata_M_contig30916_2_1, L_digitata_M_contig88378_1_1, L_digitata_M_contig26286_1_2, L_digitata_M_contig15508_1_1, L_digitata_M_contig152159_1_1, L_digitata_M_contig134591_1_1, L_digitata_M_contig108387_1_1, L_digitata_M_contig85013_1_1, L_digitata_M_contig104908_2_1

Subsystem: L-valine biosynthesis